Organism: Lujinxingia vulgaris. Proteins placed by automatic annotation (unreviewed entries).

Sub-pathway: 1,4-dihydroxy-2-naphthoate from chorismate
Step 2 of 7: 2-succinyl-5-enolpyruvyl-6-hydroxy-3-cyclohexene-1-carboxylic-acid synthase (EC 2.2.1.9). Genes: menD (FRC98_08590, A0A5C6X7B9)
  isochorismate + 2-oxoglutarate + H(+) = 5-enolpyruvoyl-6-hydroxy-2-succinyl-cyclohex-3-ene-1-carboxylate + CO2 [RHEA:25593]
Step 3 of 7: 2-succinyl-6-hydroxy-2,4-cyclohexadiene-1-carboxylate synthase (EC 4.2.99.20). Genes: menH (FRC98_08615, A0A5C6XJF9)
  5-enolpyruvoyl-6-hydroxy-2-succinyl-cyclohex-3-ene-1-carboxylate = (1R,6R)-6-hydroxy-2-succinyl-cyclohexa-2,4-diene-1-carboxylate + pyruvate [RHEA:25597]
Step 4 of 7: o-succinylbenzoate synthase (EC 4.2.1.113). Genes: menC (FRC98_08600, A0A5C6XKA2)
  (1R,6R)-6-hydroxy-2-succinyl-cyclohexa-2,4-diene-1-carboxylate = 2-succinylbenzoate + H2O [RHEA:10196]
Step 6 of 7: 1,4-dihydroxy-2-naphthoyl-CoA synthase (EC 4.1.3.36). Genes: menB (FRC98_08580, A0A5C6XHY2)
  2-succinylbenzoyl-CoA + H(+) = 1,4-dihydroxy-2-naphthoyl-CoA + H2O [RHEA:26562]

Pathway: 1,4-dihydroxy-2-naphthoate biosynthesis (quinol/quinone metabolism) in Lujinxingia vulgaris.
